Pathway: Lipoic acid metabolism - Burkholderia glumae BGR1
KEGG pathway bgl00785
Organism: Burkholderia glumae BGR1 (Prokaryotes > Bacteria > Betaproteobacteria > Burkholderia)
Projected from a reference pathway through KEGG orthologs, so not all of it need apply to this organism.
Class: Metabolism > Metabolism of cofactors and vitamins

Pyruvate oxidation, pyruvate => acetyl-CoA (module M00307, complete in this genome):
1. Pyruvate + Thiamin diphosphate => 2-(alpha-Hydroxyethyl)thiamine diphosphate. Pyruvate + Thiamin diphosphate <=> 2-(alpha-Hydroxyethyl)thiamine diphosphate + CO2 (R00014, EC 1.2.4.1). Catalysed by pyruvate dehydrogenase E1 component: bglu_1g10580, bglu_1g24810.
2. 2-(alpha-Hydroxyethyl)thiamine diphosphate + Enzyme N6-(lipoyl)lysine <=> [Dihydrolipoyllysine-residue acetyltransferase] S-acetyldihydrolipoyllysine + Thiamin diphosphate (R03270, EC 1.2.4.1). Catalysed by pyruvate dehydrogenase E1 component: bglu_1g10580, bglu_1g24810.
3. [Dihydrolipoyllysine-residue acetyltransferase] S-acetyldihydrolipoyllysine => Acetyl-CoA + Enzyme N6-(dihydrolipoyl)lysine. Acetyl-CoA + Enzyme N6-(dihydrolipoyl)lysine <=> CoA + [Dihydrolipoyllysine-residue acetyltransferase] S-acetyldihydrolipoyllysine (R02569, EC 2.3.1.12). Catalysed by pyruvate dehydrogenase E2 component (dihydrolipoyllysine-residue acetyltransferase): bglu_1g24800.
* Alternative to steps 1-3: Pyruvate => Acetyl-CoA. Pyruvate + CoA + NAD+ <=> Acetyl-CoA + CO2 + NADH + H+ (R00209, EC 1.2.1.104). Catalysed by pyruvate dehydrogenase E1 component: bglu_1g10580, bglu_1g24810; dihydrolipoyl dehydrogenase: bglu_1g19920, bglu_1g24790, bglu_2g02670; pyruvate dehydrogenase E2 component (dihydrolipoyllysine-residue acetyltransferase): bglu_1g24800.
4. Enzyme N6-(dihydrolipoyl)lysine <=> Enzyme N6-(lipoyl)lysine. Enzyme N6-(dihydrolipoyl)lysine + NAD+ <=> Enzyme N6-(lipoyl)lysine + NADH + H+ (R07618, EC 1.8.1.4). Catalysed by dihydrolipoyl dehydrogenase: bglu_1g19920, bglu_1g24790, bglu_2g02670.

Lipoic acid biosynthesis, plants and bacteria, octanoyl-ACP => dihydrolipoyl-E2/H (module M00881, complete in this genome):
1. Octanoyl-[acp] => [Lipoyl-carrier protein E2]-N6-octanoyl-L-lysine. Octanoyl-[acp] + Lipoyl-carrier protein E2 <=> [Lipoyl-carrier protein E2]-N6-octanoyl-L-lysine + Acyl-carrier protein (R12427, EC 2.3.1.181). Catalysed by lipoyl(octanoyl) transferase: bglu_1g32040.
2. [Lipoyl-carrier protein E2]-N6-octanoyl-L-lysine => Enzyme N6-(dihydrolipoyl)lysine. [Lipoyl-carrier protein E2]-N6-octanoyl-L-lysine + [Fe-S] cluster scaffold protein carrying a [4Fe-4S]2+ cluster + 2 S-Adenosyl-L-methionine + 2 Reduced [2Fe-2S] ferredoxin + 8 H+ <=> Enzyme N6-(dihydrolipoyl)lysine + [Fe-S] cluster scaffold protein + 2 Hydrogen sulfide + 4 Fe2+ + 2 L-Methionine + 2 5'-Deoxyadenosine + 2 Oxidized [2Fe-2S] ferredoxin (R12423, EC 2.8.1.8). Catalysed by lipoyl synthase: bglu_1g32030.
3. From the substrate of step 1: Octanoyl-[acp] => [Glycine cleavage system H]-N6-octanoyl-L-lysine. Octanoyl-[acp] + Glycine cleavage system H <=> [Glycine cleavage system H]-N6-octanoyl-L-lysine + Acyl-carrier protein (R12428, EC 2.3.1.181). Catalysed by lipoyl(octanoyl) transferase: bglu_1g32040.
4. [Glycine cleavage system H]-N6-octanoyl-L-lysine => Dihydrolipoylprotein. [Glycine cleavage system H]-N6-octanoyl-L-lysine + [Fe-S] cluster scaffold protein carrying a [4Fe-4S]2+ cluster + 2 S-Adenosyl-L-methionine + 2 Reduced [2Fe-2S] ferredoxin + 8 H+ <=> Dihydrolipoylprotein + [Fe-S] cluster scaffold protein + 2 Hydrogen sulfide + 4 Fe2+ + 2 L-Methionine + 2 5'-Deoxyadenosine + 2 Oxidized [2Fe-2S] ferredoxin (R12424, EC 2.8.1.8). Catalysed by lipoyl synthase: bglu_1g32030.

Glycine cleavage system (module M00621, complete in this genome):
1. Glycine + Lipoylprotein <=> [Protein]-S8-aminomethyldihydrolipoyllysine + CO2 (R03425, EC 1.4.4.2). Catalysed by glycine cleavage system P protein (glycine dehydrogenase): bglu_1g01010.
2. [Protein]-S8-aminomethyldihydrolipoyllysine + Tetrahydrofolate <=> Dihydrolipoylprotein + 5,10-Methylenetetrahydrofolate + Ammonia (R04125, EC 2.1.2.10). Catalysed by glycine cleavage system T protein (aminomethyltransferase): bglu_1g01030.
3. Dihydrolipoylprotein <=> Lipoylprotein. Dihydrolipoylprotein + NAD+ <=> Lipoylprotein + NADH + H+ (R03815, EC 1.8.1.4). Catalysed by dihydrolipoyl dehydrogenase: bglu_1g19920, bglu_1g24790, bglu_2g02670.
4. From the substrate of step 2: Glycine + Tetrahydrofolate => Ammonia + 5,10-Methylenetetrahydrofolate. Glycine + Tetrahydrofolate + NAD+ <=> 5,10-Methylenetetrahydrofolate + Ammonia + CO2 + NADH + H+ (R01221, EC 1.4.1.27). Catalysed by glycine cleavage system P protein (glycine dehydrogenase): bglu_1g01010; dihydrolipoyl dehydrogenase: bglu_1g19920, bglu_1g24790, bglu_2g02670; glycine cleavage system T protein (aminomethyltransferase): bglu_1g01030; glycine cleavage system H protein: bglu_1g01020.

Further reactions:
* Links Enzyme N6-(dihydrolipoyl)lysine + 2-Methylpropanoyl-CoA and [Dihydrolipoyllysine-residue (2-methylpropanoyl)transferase] S-(2-methylpropanoyl)dihydrolipoyllysine. 2-Methylpropanoyl-CoA + Enzyme N6-(dihydrolipoyl)lysine <=> CoA + [Dihydrolipoyllysine-residue (2-methylpropanoyl)transferase] S-(2-methylpropanoyl)dihydrolipoyllysine (R02662, EC 2.3.1.168). Catalysed by 2-oxoisovalerate dehydrogenase E2 component (dihydrolipoyl transacylase): bglu_2g02660.
* Links Enzyme N6-(dihydrolipoyl)lysine + (S)-2-Methylbutanoyl-CoA and [Dihydrolipoyllysine-residue (2-methylpropanoyl)transferase] S-(2-methylbutanoyl)dihydrolipoyllysine. (S)-2-Methylbutanoyl-CoA + Enzyme N6-(dihydrolipoyl)lysine <=> CoA + [Dihydrolipoyllysine-residue (2-methylpropanoyl)transferase] S-(2-methylbutanoyl)dihydrolipoyllysine (R03174, EC 2.3.1.168). Catalysed by 2-oxoisovalerate dehydrogenase E2 component (dihydrolipoyl transacylase): bglu_2g02660.
* Links Enzyme N6-(dihydrolipoyl)lysine + 3-Methylbutanoyl-CoA and [Dihydrolipoyllysine-residue (2-methylpropanoyl)transferase] S-(3-methylbutanoyl)dihydrolipoyllysine. 3-Methylbutanoyl-CoA + Enzyme N6-(dihydrolipoyl)lysine <=> CoA + [Dihydrolipoyllysine-residue (2-methylpropanoyl)transferase] S-(3-methylbutanoyl)dihydrolipoyllysine (R04097, EC 2.3.1.168). Catalysed by 2-oxoisovalerate dehydrogenase E2 component (dihydrolipoyl transacylase): bglu_2g02660.
* 2-Oxoglutarate + Thiamin diphosphate => 3-Carboxy-1-hydroxypropyl-ThPP. 2-Oxoglutarate + Thiamin diphosphate <=> 3-Carboxy-1-hydroxypropyl-ThPP + CO2 (R00621, EC 1.2.4.2). Catalysed by 2-oxoglutarate dehydrogenase E1 component: bglu_1g19940, bglu_2g21180.
* 3-Carboxy-1-hydroxypropyl-ThPP + Enzyme N6-(lipoyl)lysine <=> [Dihydrolipoyllysine-residue succinyltransferase] S-succinyldihydrolipoyllysine + Thiamin diphosphate (R03316, EC 1.2.4.2). Catalysed by 2-oxoglutarate dehydrogenase E1 component: bglu_1g19940, bglu_2g21180.
* Links Thiamin diphosphate + 3-Methyl-2-oxobutanoic acid and 2-Methyl-1-hydroxypropyl-ThPP. 3-Methyl-2-oxobutanoic acid + Thiamin diphosphate <=> 2-Methyl-1-hydroxypropyl-ThPP + CO2 (R07599, EC 1.2.4.4). Catalysed by 2-oxoisovalerate dehydrogenase E1 component subunit alpha: bglu_2g02640; 2-oxoisovalerate dehydrogenase E1 component subunit beta: bglu_2g02650.
* Links 2-Methyl-1-hydroxypropyl-ThPP + Enzyme N6-(lipoyl)lysine and Thiamin diphosphate + [Dihydrolipoyllysine-residue (2-methylpropanoyl)transferase] S-(2-methylpropanoyl)dihydrolipoyllysine. 2-Methyl-1-hydroxypropyl-ThPP + Enzyme N6-(lipoyl)lysine <=> [Dihydrolipoyllysine-residue (2-methylpropanoyl)transferase] S-(2-methylpropanoyl)dihydrolipoyllysine + Thiamin diphosphate (R07600, EC 1.2.4.4). Catalysed by 2-oxoisovalerate dehydrogenase E1 component subunit alpha: bglu_2g02640; 2-oxoisovalerate dehydrogenase E1 component subunit beta: bglu_2g02650.
* Links Thiamin diphosphate + 4-Methyl-2-oxopentanoate and 3-Methyl-1-hydroxybutyl-ThPP. 4-Methyl-2-oxopentanoate + Thiamin diphosphate <=> 3-Methyl-1-hydroxybutyl-ThPP + CO2 (R07601, EC 1.2.4.4). Catalysed by 2-oxoisovalerate dehydrogenase E1 component subunit alpha: bglu_2g02640; 2-oxoisovalerate dehydrogenase E1 component subunit beta: bglu_2g02650.
* Links 3-Methyl-1-hydroxybutyl-ThPP + Enzyme N6-(lipoyl)lysine and Thiamin diphosphate + [Dihydrolipoyllysine-residue (2-methylpropanoyl)transferase] S-(3-methylbutanoyl)dihydrolipoyllysine. 3-Methyl-1-hydroxybutyl-ThPP + Enzyme N6-(lipoyl)lysine <=> [Dihydrolipoyllysine-residue (2-methylpropanoyl)transferase] S-(3-methylbutanoyl)dihydrolipoyllysine + Thiamin diphosphate (R07602, EC 1.2.4.4). Catalysed by 2-oxoisovalerate dehydrogenase E1 component subunit alpha: bglu_2g02640; 2-oxoisovalerate dehydrogenase E1 component subunit beta: bglu_2g02650.
* Links Thiamin diphosphate + (S)-3-Methyl-2-oxopentanoic acid and 2-Methyl-1-hydroxybutyl-ThPP. (S)-3-Methyl-2-oxopentanoic acid + Thiamin diphosphate <=> 2-Methyl-1-hydroxybutyl-ThPP + CO2 (R07603, EC 1.2.4.4). Catalysed by 2-oxoisovalerate dehydrogenase E1 component subunit alpha: bglu_2g02640; 2-oxoisovalerate dehydrogenase E1 component subunit beta: bglu_2g02650.
* Links 2-Methyl-1-hydroxybutyl-ThPP + Enzyme N6-(lipoyl)lysine and Thiamin diphosphate + [Dihydrolipoyllysine-residue (2-methylpropanoyl)transferase] S-(2-methylbutanoyl)dihydrolipoyllysine. 2-Methyl-1-hydroxybutyl-ThPP + Enzyme N6-(lipoyl)lysine <=> [Dihydrolipoyllysine-residue (2-methylpropanoyl)transferase] S-(2-methylbutanoyl)dihydrolipoyllysine + Thiamin diphosphate (R07604, EC 1.2.4.4). Catalysed by 2-oxoisovalerate dehydrogenase E1 component subunit alpha: bglu_2g02640; 2-oxoisovalerate dehydrogenase E1 component subunit beta: bglu_2g02650.
* [Dihydrolipoyllysine-residue succinyltransferase] S-glutaryldihydrolipoyllysine => Enzyme N6-(dihydrolipoyl)lysine + Glutaryl-CoA. Glutaryl-CoA + Enzyme N6-(dihydrolipoyl)lysine <=> CoA + [Dihydrolipoyllysine-residue succinyltransferase] S-glutaryldihydrolipoyllysine (R02571, EC 2.3.1.61). Catalysed by 2-oxoglutarate dehydrogenase E2 component (dihydrolipoamide succinyltransferase): bglu_1g19930.
* [Dihydrolipoyllysine-residue succinyltransferase] S-succinyldihydrolipoyllysine => Succinyl-CoA + Enzyme N6-(dihydrolipoyl)lysine. Succinyl-CoA + Enzyme N6-(dihydrolipoyl)lysine <=> CoA + [Dihydrolipoyllysine-residue succinyltransferase] S-succinyldihydrolipoyllysine (R02570, EC 2.3.1.61). Catalysed by 2-oxoglutarate dehydrogenase E2 component (dihydrolipoamide succinyltransferase): bglu_1g19930.

Modules complete in this genome:
* Glycine cleavage system (M00621)
* Pyruvate oxidation, pyruvate => acetyl-CoA (M00307)
* Lipoic acid biosynthesis, plants and bacteria, octanoyl-ACP => dihydrolipoyl-E2/H (M00881)
